allantoin degradation to glyoxylate II

Organism: Oryza meridionalis
Source: OmeridionalisCyc enzyme list, placed on PMN pathways by enzyme name (computationally predicted pathway/genome database)

Identifier: PWY-5692
Pathway class: Allantoin Degradation
Sub-pathways: allantoin degradation to ureidoglycolate II (ammonia producing)
Evidence in the reference record: experimental
References: PMID 10860551

Summary (from the reference record of this pathway):
As part of the allantoin degradation pathway, allantoate can be converted to S-ureidoglycolate in two routes. In one route (EC 3.5.3.4) the nitrogen is liberated as urea and in the other (EC 3.5.3.9) it is liberated as ammonia (the later route is performed in two steps, via the intermediate a (-)-ureidoglycine). In addition, there are two possible routes from S-ureidoglycolate to glyoxylate: In one route (EC 4.3.2.3) nitrogen is liberated as urea, and the other (EC 3.5.3.19) it is liberated as ammonia. There has been an ongoing debate which of these routes is used by the soy bean plant Glycine max. Early reports found that different cultivars were utilizing different routes [PMID 16664492, 16664133, 16665292, 16666035, 10944160]. Specifically, [PMID 16666035] reported that this plant is the first organism in which the whole pathway proceeds without production of urea, and this pathway is described here. It should be noted that a later study questioned this statement, suggesting that the previous investigations may have been misled by side effects of the enzyme inhibitor used. That study proposed that both cultivars are utilizing the same degradation pathway, in which the route from allantoate to S-ureidoglycolate involves the production of ammonia, while the conversion of S-ureidoglycolate to glyoxylate was carried out by EC 4.3.2.3, resulting in production of urea [PMID 15020640] (see allantoin degradation to glyoxylate III).

Reaction steps:
[allantoin degradation to ureidoglycolate II (ammonia producing)]
1. (S)-(+)-allantoin [out] + H+ [out] => (S)-(+)-allantoin [in] + H+ [in] (TRANS-RXN0-444; location: inner membrane (sensu Gram-negative Bacteria))
   no enzyme is linked to this step in the database
2. (S)-(+)-allantoin + H2O => H+ + allantoate (EC 3.5.2.5; ALLANTOINASE-RXN)
   enzyme: allantoinase, encoded by OMERI04G25280
3. 2 H+ + allantoate + H2O => (S)-ureidoglycine + ammonium + CO2 (EC 3.5.3.9; ALLANTOATE-DEIMINASE-RXN)
   enzyme: allantoate amidohydrolase, encoded by OMERI06G23890
4. (S)-ureidoglycine + H2O => (S)-ureidoglycolate + ammonium (EC 3.5.3.26; URUR-RXN)
   enzyme: (S)-ureidoglycine aminohydrolase, encoded by OMERI07G11650
5. 2 H+ + H2O + (S)-ureidoglycolate => 2 ammonium + CO2 + glyoxylate (EC 3.5.1.116; UREIDOGLYCOLATE-HYDROLASE-RXN)
   enzyme: ureidoglycolate amidohydrolase, encoded by OMERI12G12490

Genes (4): OMERI04G25280, OMERI06G23890, OMERI07G11650, OMERI12G12490
